Organism: Trichophyton rubrum CBS 118892. Proteins placed by automatic annotation (unreviewed entries).

Sub-pathway: AMP from IMP
Step 1 of 2: adenylosuccinate synthase (EC 6.3.4.4). Genes: TERG_07432 (F2SXX4), TERG_07434 (F2SXX6)
  IMP + L-aspartate + GTP = N(6)-(1,2-dicarboxyethyl)-AMP + GDP + phosphate + 2 H(+) [RHEA:15753]
Step 2 of 2: adenylosuccinate lyase (EC 4.3.2.2). Genes: TERG_05989 (F2SSE0)
  (2S)-2-[5-amino-1-(5-phospho-beta-D-ribosyl)imidazole-4-carboxamido]succinate = 5-amino-1-(5-phospho-beta-D-ribosyl)imidazole-4-carboxamide + fumarate [RHEA:23920]
  N(6)-(1,2-dicarboxyethyl)-AMP = fumarate + AMP [RHEA:16853]

Pathway: AMP biosynthesis via de novo pathway (purine metabolism) in Trichophyton rubrum CBS 118892.
